D-alanine biosynthesis in Comamonas aquatica DA1877

Class: Amino-acid biosynthesis. Proteins placed by automatic annotation (unreviewed entries).

Sub-pathway: D-alanine from L-alanine
Step 1 of 1: alanine racemase (EC 5.1.1.1). Genes: AX13_05795 (A0A014Q806)
  L-alanine = D-alanine [RHEA:20249]
